Pathway: Vitamin B6 metabolism - Rhizobium lentis
KEGG pathway rln00750
Organism: Rhizobium lentis (Prokaryotes > Bacteria > Alphaproteobacteria > Rhizobium)
Projected from a reference pathway through KEGG orthologs, so not all of it need apply to this organism.
Class: Metabolism > Metabolism of cofactors and vitamins

[Pyridoxal phosphate biosynthesis, erythrose-4P => pyridoxal-P (module M00124, partly present)]
(1) D-Erythrose 4-phosphate <=> 4-Phospho-D-erythronate. Reaction R01825. No gene is listed for this step.
(2) 4-Phospho-D-erythronate <=> 2-Oxo-3-hydroxy-4-phosphobutanoate. Reaction R04210. No gene is listed for this step.
(3) 2-Oxo-3-hydroxy-4-phosphobutanoate <=> O-Phospho-4-hydroxy-L-threonine. O-Phospho-4-hydroxy-L-threonine + 2-Oxoglutarate <=> 2-Oxo-3-hydroxy-4-phosphobutanoate + L-Glutamate (R05085, EC 2.6.1.52). Catalysed by phosphoserine aminotransferase: J0663_05120.
(4) O-Phospho-4-hydroxy-L-threonine => 2-Amino-3-oxo-4-phosphonooxybutyrate. O-Phospho-4-hydroxy-L-threonine + NAD+ <=> 2-Amino-3-oxo-4-phosphonooxybutyrate + NADH + H+ (R05681, EC 1.1.1.262). Catalysed by 4-hydroxythreonine-4-phosphate dehydrogenase: pdxA (J0663_16185).
(5) 2-Amino-3-oxo-4-phosphonooxybutyrate => 3-Amino-2-oxopropyl phosphate. 2-Amino-3-oxo-4-phosphonooxybutyrate <=> 3-Amino-2-oxopropyl phosphate + CO2 (R07406, EC 1.1.1.262). Catalysed by 4-hydroxythreonine-4-phosphate dehydrogenase: pdxA.
(6) 3-Amino-2-oxopropyl phosphate => Pyridoxine phosphate. 3-Amino-2-oxopropyl phosphate + 1-Deoxy-D-xylulose 5-phosphate <=> Pyridoxine phosphate + Orthophosphate + 2 H2O (R05838, EC 2.6.99.2). Catalysed by pyridoxine 5-phosphate synthase: J0663_01330.
(7) Pyridoxine phosphate => Pyridoxal phosphate. Pyridoxine phosphate + Oxygen <=> Hydrogen peroxide + Pyridoxal phosphate (R00278, EC 1.4.3.5). Catalysed by pyridoxamine 5'-phosphate oxidase: pdxH (J0663_13405), J0663_24995.

[Further reactions]
O-Phospho-4-hydroxy-L-threonine => 4-Hydroxy-L-threonine. O-Phospho-4-hydroxy-L-threonine + H2O <=> 4-Hydroxy-L-threonine + Orthophosphate (R05086, EC 4.2.3.1). Catalysed by threonine synthase: J0663_13600.
Pyridoxine <=> Pyridoxal. Pyridoxine + NADP+ <=> Pyridoxal + NADPH + H+ (R01708, EC 1.1.1.65). Catalysed by pyridoxine 4-dehydrogenase: J0663_11000, J0663_29570.
Pyridoxal => Pyridoxal phosphate. ATP + Pyridoxal <=> ADP + Pyridoxal phosphate (R00174, EC 2.7.1.35). Catalysed by pyridoxine kinase: pdxY (J0663_08545).
Pyridoxine <=> Pyridoxal. Pyridoxine + Oxygen <=> Pyridoxal + Hydrogen peroxide (R01711, EC 1.4.3.5). Catalysed by pyridoxamine 5'-phosphate oxidase: pdxH, J0663_24995.
Pyridoxine => Pyridoxine phosphate. ATP + Pyridoxine <=> ADP + Pyridoxine phosphate (R01909, EC 2.7.1.35). Catalysed by pyridoxine kinase: pdxY.
Pyridoxamine phosphate => Pyridoxal phosphate. Pyridoxamine phosphate + H2O + Oxygen <=> Pyridoxal phosphate + Ammonia + Hydrogen peroxide (R00277, EC 1.4.3.5). Catalysed by pyridoxamine 5'-phosphate oxidase: pdxH, J0663_24995.
Pyridoxamine <=> Pyridoxal. Pyridoxamine + H2O + Oxygen <=> Pyridoxal + Ammonia + Hydrogen peroxide (R01710, EC 1.4.3.5). Catalysed by pyridoxamine 5'-phosphate oxidase: pdxH, J0663_24995.
Pyridoxamine => Pyridoxamine phosphate. ATP + Pyridoxamine <=> ADP + Pyridoxamine phosphate (R02493, EC 2.7.1.35). Catalysed by pyridoxine kinase: pdxY.
